Protoporphyrin-IX biosynthesis in Algoriphagus kandeliae

Class: Porphyrin-containing compound metabolism. Proteins placed by automatic annotation (unreviewed entries).

Sub-pathway: 5-aminolevulinate from L-glutamyl-tRNA(Glu)
Step 1 of 2: glutamyl-tRNA reductase (EC 1.2.1.70). Genes: hemA (E4S40_16155, A0A4Y9QN42)
  (S)-4-amino-5-oxopentanoate + tRNA(Glu) + NADP(+) = L-glutamyl-tRNA(Glu) + NADPH + H(+) [RHEA:12344]
Step 2 of 2: glutamate-1-semialdehyde 2,1-aminomutase (EC 5.4.3.8). Genes: hemL (E4S40_16230, A0A4Y9QJK1)
  (S)-4-amino-5-oxopentanoate = 5-aminolevulinate [RHEA:14265]

Sub-pathway: coproporphyrinogen-III from 5-aminolevulinate
Step 1 of 4: porphobilinogen synthase (EC 4.2.1.24). Genes: hemB (E4S40_12090, A0A4Y9QST9)
  2 5-aminolevulinate = porphobilinogen + 2 H2O + H(+) [RHEA:24064]
Step 4 of 4: uroporphyrinogen decarboxylase (EC 4.1.1.37). Genes: hemE (E4S40_12055, A0A4Y9QU93)
  uroporphyrinogen III + 4 H(+) = coproporphyrinogen III + 4 CO2 [RHEA:19865]

Sub-pathway: protoporphyrinogen-IX from coproporphyrinogen-III (AdoMet route)
Step 1 of 1: coproporphyrinogen dehydrogenase (EC 1.3.98.3). Genes: hemN (E4S40_00040, A0A4Y9QXB0)
  coproporphyrinogen III + 2 S-adenosyl-L-methionine = protoporphyrinogen IX + 2 5'-deoxyadenosine + 2 L-methionine + 2 CO2 [RHEA:15425]

Sub-pathway: protoporphyrin-IX from protoporphyrinogen-IX
Step 1 of 1. Genes: E4S40_12425 (A0A4Y9QLI4)
  protoporphyrinogen IX + 3 A = protoporphyrin IX + 3 AH2 [RHEA:62000]
